Pathway: C5-Branched dibasic acid metabolism - Desulfobacca acetoxidans
KEGG pathway dao00660
Organism: Desulfobacca acetoxidans (Prokaryotes > Bacteria > Thermodesulfobacteriota > Desulfobacca)
Genes are placed on KEGG's reference pathway by orthology. The organism may not use every step.
Only part of this genome's gene assignments is listed here.
Class: Metabolism > Carbohydrate metabolism

## Isoleucine biosynthesis, pyruvate => 2-oxobutanoate (module M00535, partly present)
1. Pyruvate => (R)-2-Methylmalate. Reaction R07399.
2. (R)-2-Methylmalate <=> 2-Methylmaleate. (R)-2-Methylmalate <=> 2-Methylmaleate + H2O (R03896, EC 4.2.1.35). Catalysed by 3-isopropylmalate/(R)-2-methylmalate dehydratase large subunit: Desac_2525; 3-isopropylmalate/(R)-2-methylmalate dehydratase small subunit: Desac_2921.
3. 2-Methylmaleate <=> D-erythro-3-Methylmalate. 2-Methylmaleate + H2O <=> D-erythro-3-Methylmalate (R03898, EC 4.2.1.35). Catalysed by 3-isopropylmalate/(R)-2-methylmalate dehydratase large subunit: Desac_2525; 3-isopropylmalate/(R)-2-methylmalate dehydratase small subunit: Desac_2921.
4. D-erythro-3-Methylmalate <=> 2-Oxobutanoate. 2-Oxobutanoate + CO2 + NADH + H+ <=> D-erythro-3-Methylmalate + NAD+ (R00994, EC 1.1.1.85). Catalysed by 3-isopropylmalate dehydrogenase: Desac_2922.

## Further reactions
* Pyruvate => (S)-2-Acetolactate. (S)-2-Acetolactate + CO2 <=> 2 Pyruvate (R00226, EC 2.2.1.6). Catalysed by acetolactate synthase I/II/III large subunit: Desac_2532; acetolactate synthase I/III small subunit: Desac_2531.
* Itaconate <=> Itaconyl-CoA. ATP + Itaconate + CoA <=> ADP + Orthophosphate + Itaconyl-CoA (R02404, EC 6.2.1.5). Catalysed by succinyl-CoA synthetase alpha subunit: Desac_1870; succinyl-CoA synthetase beta subunit: Desac_1871.
